MapMan bin: Photosynthesis > carbon dioxide-bicarbonate interconversion
Species: Cardamine hirsuta
Database: MapMan bin assignment (PLAZA 5.0)
Identifier: 1.5
Parent bin: Photosynthesis
Child terms with annotated genes: Photosynthesis > carbon dioxide-bicarbonate interconversion > alpha-type carbonic anhydrase (10); Photosynthesis > carbon dioxide-bicarbonate interconversion > beta-type carbonic anhydrase (6)

Photosynthesis > carbon dioxide-bicarbonate interconversion > alpha-type carbonic anhydrase (10):
CARHR107500, CARHR121100, CARHR007870, CARHR007900, CARHR162590, CARHR227550, CARHR269770, CARHR209080, CARHR227540, CARHR221080

Photosynthesis > carbon dioxide-bicarbonate interconversion > beta-type carbonic anhydrase (6):
CARHR024120, CARHR053900, CARHR063580, CARHR075450, CARHR198570, CARHR241680
